Fatty acid synthesis in Lachnospiraceae nov ERR2221278
Subsystem of AGORA2 Lachnospiraceae nov ERR2221278, a genome-scale metabolic model of Lachnospiraceae nov ERR2221278, version 2.01. It holds 96 reactions and 20 genes.
Reactions are grouped by the subsystem they have in other AGORA2 strains.

reaction | equation | compartment | EC | gene rule | PMID
3-hydroxyacyl-CoA dehydratase (3-hydroxybutanoyl-CoA) | (S)-3-hydroxybutanoyl-CoA(4-) ⇌ crotonoyl-CoA(4-) + Water | cytoplasm | 4.2.1.17 | ERR2221278.contigs.RAST.CDS.5085 or ERR2221278.contigs.RAST.CDS.1686 or ERR2221278.contigs.RAST.CDS.3162 | -
3-hydroxyacyl-CoA dehydratase (3-hydroxyisobutyryl-CoA) | 2-Methylprop-2-enoyl-CoA + Water → (S)-3-Hydroxyisobutyryl-CoA | cytoplasm | 4.2.1.17 | ERR2221278.contigs.RAST.CDS.5085 or ERR2221278.contigs.RAST.CDS.1686 or ERR2221278.contigs.RAST.CDS.3162 | -
3-hydroxyacyl-CoA dehydratase (3-hydroxyoctanoyl-CoA) | (S)-3-Hydroxyoctanoyl-CoA ⇌ Water + trans-Oct-2-enoyl-CoA | cytoplasm | 4.2.1.17 | ERR2221278.contigs.RAST.CDS.3162 or ERR2221278.contigs.RAST.CDS.5085 or ERR2221278.contigs.RAST.CDS.1686 | -
3-hydroxyacyl-CoA dehydratase (3-hydroxydecanoyl-CoA) | (S)-3-Hydroxydecanoyl-CoA ⇌ trans-Dec-2-enoyl-CoA + Water | cytoplasm | 4.2.1.17 | ERR2221278.contigs.RAST.CDS.3162 or ERR2221278.contigs.RAST.CDS.5085 or ERR2221278.contigs.RAST.CDS.1686 | -
3-hydroxyacyl-CoA dehydratase (3-hydroxydodecanoyl-CoA) | (S)-3-Hydroxydodecanoyl-CoA ⇌ trans-Dodec-2-enoyl-CoA + Water | cytoplasm | 4.2.1.17 | ERR2221278.contigs.RAST.CDS.3162 or ERR2221278.contigs.RAST.CDS.1686 or ERR2221278.contigs.RAST.CDS.5085 | -
3-hydroxyacyl-CoA dehydratase (3-hydroxytetradecanoyl-CoA) | (S)-3-Hydroxytetradecanoyl-CoA ⇌ Water + trans-Tetradec-2-enoyl-CoA | cytoplasm | 4.2.1.17 | ERR2221278.contigs.RAST.CDS.3162 or ERR2221278.contigs.RAST.CDS.5085 or ERR2221278.contigs.RAST.CDS.1686 | -
3-hydroxyacyl-CoA dehydratase (3-hydroxyhexadecanoyl-CoA) | (S)-3-Hydroxyhexadecanoyl-CoA ⇌ Water + trans-Hexadec-2-enoyl-CoA | cytoplasm | 4.2.1.17 | ERR2221278.contigs.RAST.CDS.1686 or ERR2221278.contigs.RAST.CDS.5085 or ERR2221278.contigs.RAST.CDS.3162 | -
2-Methylprop-2-enoyl-CoA (2-Methylbut-2-enoyl-CoA) | 2-methylcrotonoyl-CoA(4-) + Water ⇌ (2S,3S)-3-hydroxy-2-methylbutanoyl-CoA(4-) | cytoplasm | 4.2.1.17 | ERR2221278.contigs.RAST.CDS.3162 or ERR2221278.contigs.RAST.CDS.1686 or ERR2221278.contigs.RAST.CDS.5085 | -
Fatty-Acid- Coenzyme A Ligase (Tetradecanoate) | ATP + Coenzyme A + tetradecanoate (n-C14:0) → AMP + Diphosphate + Tetradecanoyl-CoA (n-C14:0CoA) | cytoplasm | 6.2.1.3 | ERR2221278.contigs.RAST.CDS.5088 or ERR2221278.contigs.RAST.CDS.3775 or ERR2221278.contigs.RAST.CDS.3778 or ERR2221278.contigs.RAST.CDS.5032 | -
C160 Fatty Acid Activation | ATP + Coenzyme A + Hexadecanoate (n-C16:0) → AMP + Palmitoyl-CoA (n-C16:0CoA) + Diphosphate | cytoplasm | 6.2.1.3 | ERR2221278.contigs.RAST.CDS.5032 or ERR2221278.contigs.RAST.CDS.3778 or ERR2221278.contigs.RAST.CDS.3775 or ERR2221278.contigs.RAST.CDS.5088 | -
Fatty-Acid- Coenzyme A Ligase (Hexadecenoate) | ATP + Coenzyme A + Hexadecenoate (n-C16:1) ⇌ AMP + Hexadecenoyl-CoA (n-C16:1CoA) + Diphosphate | cytoplasm | - | ERR2221278.contigs.RAST.CDS.3778 or ERR2221278.contigs.RAST.CDS.5032 or ERR2221278.contigs.RAST.CDS.5088 or ERR2221278.contigs.RAST.CDS.3775 | -
C180 Fatty Acid Activation | ATP + Coenzyme A + octadecanoate (n-C18:0) → AMP + Diphosphate + Stearoyl-CoA (n-C18:0CoA) | cytoplasm | 6.2.1.3 | ERR2221278.contigs.RAST.CDS.5032 or ERR2221278.contigs.RAST.CDS.3778 or ERR2221278.contigs.RAST.CDS.5088 or ERR2221278.contigs.RAST.CDS.3775 | -
C181 Fatty Acid Activation | ATP + Coenzyme A + octadecenoate (n-C18:1) → AMP + Octadecenoyl-CoA (n-C18:1CoA) + Diphosphate | cytoplasm | 6.2.1.3 | ERR2221278.contigs.RAST.CDS.3775 or ERR2221278.contigs.RAST.CDS.5088 or ERR2221278.contigs.RAST.CDS.3778 or ERR2221278.contigs.RAST.CDS.5032 | -
fatty-acid--CoA ligase (ANTEISO15) | ATP + Coenzyme A + Fatty acid (Anteiso-C15:0) ⇌ fa4coa,Anteiso-C15:0 CoA Anteisopentadecanoyl-CoA + AMP + Diphosphate | cytoplasm | 6.2.1.3 | ERR2221278.contigs.RAST.CDS.3775 or ERR2221278.contigs.RAST.CDS.5088 or ERR2221278.contigs.RAST.CDS.3778 or ERR2221278.contigs.RAST.CDS.5032 | -
fatty-acid--CoA ligase (ANTEISO17) | ATP + Coenzyme A + Fatty acid (Anteiso-C17:0) ⇌ fa12coa,Anteiso-C17:0 CoA Anteisoheptadecanoyl-CoA + AMP + Diphosphate | cytoplasm | 6.2.1.3 | ERR2221278.contigs.RAST.CDS.3778 or ERR2221278.contigs.RAST.CDS.5032 or ERR2221278.contigs.RAST.CDS.5088 or ERR2221278.contigs.RAST.CDS.3775 | -
fatty-acid--CoA ligase (ISO14) | ATP + Coenzyme A + Fatty acid (Iso-C14:0) ⇌ AMP + fa1coa,Iso-C14:0 CoA Isotetradecanoyl-CoA + Diphosphate | cytoplasm | 6.2.1.3 | ERR2221278.contigs.RAST.CDS.3775 or ERR2221278.contigs.RAST.CDS.5088 or ERR2221278.contigs.RAST.CDS.3778 or ERR2221278.contigs.RAST.CDS.5032 | -
fatty-acid--CoA ligase (ISO15) | ATP + Coenzyme A + Fatty acid (Iso-C15:0) ⇌ AMP + fa3coa,Iso-C15:0 CoA Isopentadecanoyl-CoA + Diphosphate | cytoplasm | 6.2.1.3 | ERR2221278.contigs.RAST.CDS.3775 or ERR2221278.contigs.RAST.CDS.5088 or ERR2221278.contigs.RAST.CDS.3778 or ERR2221278.contigs.RAST.CDS.5032 | -
fatty-acid--CoA ligase (ISO16) | ATP + Coenzyme A + Fatty acid (iso-C16:0) ⇌ AMP + fa6coa,Iso-C16:0 CoA Isohexadecanoyl-CoA + Diphosphate | cytoplasm | 6.2.1.3 | ERR2221278.contigs.RAST.CDS.3778 or ERR2221278.contigs.RAST.CDS.5032 or ERR2221278.contigs.RAST.CDS.5088 or ERR2221278.contigs.RAST.CDS.3775 | -
fatty-acid--CoA ligase (ISO17) | ATP + Coenzyme A + Fatty acid (Iso-C17:0) ⇌ AMP + fa11coa, Iso-C17:0 CoA Isoheptadecanoyl-CoA + Diphosphate | cytoplasm | 6.2.1.3 | ERR2221278.contigs.RAST.CDS.3775 or ERR2221278.contigs.RAST.CDS.5088 or ERR2221278.contigs.RAST.CDS.3778 or ERR2221278.contigs.RAST.CDS.5032 | -
10-methyl-3-hydroxy-dodecanoyl-ACP hydro-lyase | 10-methyl-3-hydroxy-dodecanoyl-ACP → 10-methyl-trans-dodec-2-enoyl-ACP + Water | cytoplasm | 4.2.1.59 | - | -
10mtddec2eACP[c][e]:nad[c]P+ oxidoreductase (A-specific) | 10-methyl-trans-dodec-2-enoyl-ACP + proton + Nicotinamide adenine dinucleotide phosphate - reduced → 10-methyl-dodecanoyl-ACP + Nicotinamide adenine dinucleotide phosphate | cytoplasm | 1.3.1.10 | - | -
10-methyl-dodecanoyl-ACPmalonyl-[acyl-carrier-protein] C-acyltransferase (decarboxylating) | 10-methyl-dodecanoyl-ACP + proton + Malonyl-[acyl-carrier protein] → 12-methyl-3-oxo-tetra-decanoyl-ACP + acyl carrier protein + Carbon dioxide | cytoplasm | 2.3.1.41 | ERR2221278.contigs.RAST.CDS.4424 and ERR2221278.contigs.RAST.CDS.3428 | -
12-methyl-3-oxo-tetra-decanoyl-ACPNADP+ oxidoreductase | 12-methyl-3-oxo-tetra-decanoyl-ACP + proton + Nicotinamide adenine dinucleotide phosphate - reduced ⇌ 12-methyl-3-hydroxy-tetra-decanoyl-ACP + Nicotinamide adenine dinucleotide phosphate | cytoplasm | 1.1.1.100 | ERR2221278.contigs.RAST.CDS.1518 or ERR2221278.contigs.RAST.CDS.2387 or ERR2221278.contigs.RAST.CDS.1210 or ERR2221278.contigs.RAST.CDS.3493 or ERR2221278.contigs.RAST.CDS.674 or ERR2221278.contigs.RAST.CDS.2241 or ERR2221278.contigs.RAST.CDS.4423 or ERR2221278.contigs.RAST.CDS.44 or ERR2221278.contigs.RAST.CDS.3343 or ERR2221278.contigs.RAST.CDS.5017 or ERR2221278.contigs.RAST.CDS.2394 | -
12-methyl-3-hydroxy-tetra-decanoyl-ACP hydro-lyase | 12-methyl-3-hydroxy-tetra-decanoyl-ACP → 12-methyl-trans-tetra-dec-2-enoyl-ACP + Water | cytoplasm | 4.2.1.59 | - | -
12-methyl-trans-tetra-dec-2-enoyl-ACPNAD+ oxidoreductase (A-specific) | 12-methyl-trans-tetra-dec-2-enoyl-ACP + proton + Nicotinamide adenine dinucleotide - reduced → 12-methyl-tetra-decanoyl-ACP + Nicotinamide adenine dinucleotide | cytoplasm | 1.3.1.9 | - | -
12-methyl-tetra-decanoyl-ACPmalonyl-[acyl-carrier-protein] C-acyltransferase (decarboxylating) | 12-methyl-tetra-decanoyl-ACP + proton + Malonyl-[acyl-carrier protein] → 14-methyl-3-oxo-hexa-decanoyl-ACP + acyl carrier protein + Carbon dioxide | cytoplasm | 2.3.1.41 | ERR2221278.contigs.RAST.CDS.4424 and ERR2221278.contigs.RAST.CDS.3428 | -
14-methyl-3-oxo-hexa-decanoyl-ACPNADP+ oxidoreductase | 14-methyl-3-oxo-hexa-decanoyl-ACP + proton + Nicotinamide adenine dinucleotide phosphate - reduced ⇌ 14-methyl-3-hydroxy-hexa-decanoyl-ACP + Nicotinamide adenine dinucleotide phosphate | cytoplasm | 1.1.1.100 | ERR2221278.contigs.RAST.CDS.4423 or ERR2221278.contigs.RAST.CDS.2241 or ERR2221278.contigs.RAST.CDS.5017 or ERR2221278.contigs.RAST.CDS.2394 or ERR2221278.contigs.RAST.CDS.44 or ERR2221278.contigs.RAST.CDS.3343 or ERR2221278.contigs.RAST.CDS.1210 or ERR2221278.contigs.RAST.CDS.2387 or ERR2221278.contigs.RAST.CDS.1518 or ERR2221278.contigs.RAST.CDS.674 or ERR2221278.contigs.RAST.CDS.3493 | -
14-methyl-3-hydroxy-hexa-decanoyl-ACP hydro-lyase | 14-methyl-3-hydroxy-hexa-decanoyl-ACP → 14-methyl-trans-hexa-dec-2-enoyl-ACP + Water | cytoplasm | 4.2.1.59 | - | -
14mtpalm2eACP[c][e]:nad[c]P+ oxidoreductase (A-specific) | 14-methyl-trans-hexa-dec-2-enoyl-ACP + proton + Nicotinamide adenine dinucleotide phosphate - reduced → 14-methyl-hexa-decanoyl-ACP + Nicotinamide adenine dinucleotide phosphate | cytoplasm | 1.3.1.10 | - | -
Fatty-acyl-ACP synthase (n-C14:0ACP), reversed | acyl carrier protein + Carbon dioxide + Water + Myristoyl-ACP (n-C14:0ACP) + 2 Nicotinamide adenine dinucleotide phosphate → Dodecanoyl-ACP (n-C12:0ACP) + 3 proton + Malonyl-[acyl-carrier protein] + 2 Nicotinamide adenine dinucleotide phosphate - reduced | cytoplasm | - | - | -
3-oxoacyl-[acyl-carrier-protein] synthase (n-C14:0) | Dodecanoyl-ACP (n-C12:0ACP) + proton + Malonyl-[acyl-carrier protein] → 3-Oxotetradecanoyl-[acyl-carrier protein] + acyl carrier protein + Carbon dioxide | cytoplasm | 2.3.1.41 | ERR2221278.contigs.RAST.CDS.3428 and ERR2221278.contigs.RAST.CDS.4424 | -
3-oxoacyl-[acyl-carrier-protein] reductase (n-C14:0) | 3-Oxotetradecanoyl-[acyl-carrier protein] + proton + Nicotinamide adenine dinucleotide phosphate - reduced ⇌ (R)-3-Hydroxytetradecanoyl-[acyl-carrier protein] + Nicotinamide adenine dinucleotide phosphate | cytoplasm | 1.1.1.100 | ERR2221278.contigs.RAST.CDS.5017 or ERR2221278.contigs.RAST.CDS.2394 or ERR2221278.contigs.RAST.CDS.44 or ERR2221278.contigs.RAST.CDS.3343 or ERR2221278.contigs.RAST.CDS.4423 or ERR2221278.contigs.RAST.CDS.2241 or ERR2221278.contigs.RAST.CDS.674 or ERR2221278.contigs.RAST.CDS.3493 or ERR2221278.contigs.RAST.CDS.1210 or ERR2221278.contigs.RAST.CDS.2387 or ERR2221278.contigs.RAST.CDS.1518 | -
3-oxoacyl-[acyl-carrier-protein] synthase (n-C10:0) | proton + Malonyl-[acyl-carrier protein] + Octanoyl-ACP (n-C8:0ACP) → 3-Oxodecanoyl-[acyl-carrier protein] + acyl carrier protein + Carbon dioxide | cytoplasm | 2.3.1.41 | ERR2221278.contigs.RAST.CDS.3428 and ERR2221278.contigs.RAST.CDS.4424 | -
3-oxoacyl-[acyl-carrier-protein] reductase (n-C10:0) | 3-Oxodecanoyl-[acyl-carrier protein] + proton + Nicotinamide adenine dinucleotide phosphate - reduced ⇌ (R)-3-Hydroxydecanoyl-[acyl-carrier protein] + Nicotinamide adenine dinucleotide phosphate | cytoplasm | 1.1.1.100 | ERR2221278.contigs.RAST.CDS.2387 or ERR2221278.contigs.RAST.CDS.1518 or ERR2221278.contigs.RAST.CDS.1210 or ERR2221278.contigs.RAST.CDS.3493 or ERR2221278.contigs.RAST.CDS.674 or ERR2221278.contigs.RAST.CDS.2241 or ERR2221278.contigs.RAST.CDS.4423 or ERR2221278.contigs.RAST.CDS.44 or ERR2221278.contigs.RAST.CDS.3343 or ERR2221278.contigs.RAST.CDS.5017 or ERR2221278.contigs.RAST.CDS.2394 | -
10-methyl-undecanoyl-ACPmalonyl-[acyl-carrier-protein] C-acyltransferase (decarboxylating) | 10-methyl-undecanoyl-ACP + proton + Malonyl-[acyl-carrier protein] → 12-methyl-3-oxo-tridecanoyl-ACP + acyl carrier protein + Carbon dioxide | cytoplasm | 2.3.1.41 | ERR2221278.contigs.RAST.CDS.3428 and ERR2221278.contigs.RAST.CDS.4424 | -
12-methyl-3-oxo-tridecanoyl-ACPNADP+ oxidoreductase | 12-methyl-3-oxo-tridecanoyl-ACP + proton + Nicotinamide adenine dinucleotide phosphate - reduced ⇌ 12-methyl-3-hydroxy-tridecanoyl-ACP + Nicotinamide adenine dinucleotide phosphate | cytoplasm | 1.1.1.100 | ERR2221278.contigs.RAST.CDS.5017 or ERR2221278.contigs.RAST.CDS.2394 or ERR2221278.contigs.RAST.CDS.44 or ERR2221278.contigs.RAST.CDS.3343 or ERR2221278.contigs.RAST.CDS.4423 or ERR2221278.contigs.RAST.CDS.2241 or ERR2221278.contigs.RAST.CDS.674 or ERR2221278.contigs.RAST.CDS.3493 or ERR2221278.contigs.RAST.CDS.1210 or ERR2221278.contigs.RAST.CDS.1518 or ERR2221278.contigs.RAST.CDS.2387 | -
11-methyl-dodecanoyl-ACPmalonyl-[acyl-carrier-protein] C-acyltransferase (decarboxylating) | 11-methyl-dodecanoyl-ACP + proton + Malonyl-[acyl-carrier protein] → 13-methyl-3-oxo-tetra-decanoyl-ACP + acyl carrier protein + Carbon dioxide | cytoplasm | 2.3.1.41 | ERR2221278.contigs.RAST.CDS.4424 and ERR2221278.contigs.RAST.CDS.3428 | -
13-methyl-3-oxo-tetra-decanoyl-ACPNADP+ oxidoreductase | 13-methyl-3-oxo-tetra-decanoyl-ACP + proton + Nicotinamide adenine dinucleotide phosphate - reduced ⇌ 13-methyl-3-hydroxy-tetra-decanoyl-ACP + Nicotinamide adenine dinucleotide phosphate | cytoplasm | 1.1.1.100 | ERR2221278.contigs.RAST.CDS.674 or ERR2221278.contigs.RAST.CDS.3493 or ERR2221278.contigs.RAST.CDS.1210 or ERR2221278.contigs.RAST.CDS.2387 or ERR2221278.contigs.RAST.CDS.1518 or ERR2221278.contigs.RAST.CDS.2394 or ERR2221278.contigs.RAST.CDS.5017 or ERR2221278.contigs.RAST.CDS.3343 or ERR2221278.contigs.RAST.CDS.44 or ERR2221278.contigs.RAST.CDS.4423 or ERR2221278.contigs.RAST.CDS.2241 | -
13-methyl-3-hydroxy-tetra-decanoyl-ACP hydro-lyase | 13-methyl-3-hydroxy-tetra-decanoyl-ACP → 13-methyl-trans-tetra-dec-2-enoyl-ACP + Water | cytoplasm | 4.2.1.59 | - | -
13-methyl-trans-tetra-dec-2-enoyl-ACPNAD+ oxidoreductase (A-specific) | 13-methyl-trans-tetra-dec-2-enoyl-ACP + proton + Nicotinamide adenine dinucleotide - reduced → 13-methyl-tetra-decanoyl-ACP + Nicotinamide adenine dinucleotide | cytoplasm | 1.3.1.9 | - | -
13-methyl-tetra-decanoyl-ACPmalonyl-[acyl-carrier-protein] C-acyltransferase (decarboxylating) | 13-methyl-tetra-decanoyl-ACP + proton + Malonyl-[acyl-carrier protein] → 15-methyl-3-oxo-hexa-decanoyl-ACP + acyl carrier protein + Carbon dioxide | cytoplasm | 2.3.1.41 | ERR2221278.contigs.RAST.CDS.3428 and ERR2221278.contigs.RAST.CDS.4424 | -
15-methyl-3-oxo-hexa-decanoyl-ACPNADP+ oxidoreductase | 15-methyl-3-oxo-hexa-decanoyl-ACP + proton + Nicotinamide adenine dinucleotide phosphate - reduced ⇌ 15-methyl-3-hydroxy-hexa-decanoyl-ACP + Nicotinamide adenine dinucleotide phosphate | cytoplasm | 1.1.1.100 | ERR2221278.contigs.RAST.CDS.44 or ERR2221278.contigs.RAST.CDS.3343 or ERR2221278.contigs.RAST.CDS.5017 or ERR2221278.contigs.RAST.CDS.2394 or ERR2221278.contigs.RAST.CDS.2241 or ERR2221278.contigs.RAST.CDS.4423 or ERR2221278.contigs.RAST.CDS.3493 or ERR2221278.contigs.RAST.CDS.674 or ERR2221278.contigs.RAST.CDS.2387 or ERR2221278.contigs.RAST.CDS.1518 or ERR2221278.contigs.RAST.CDS.1210 | -
15-methyl-3-hydroxy-hexa-decanoyl-ACP hydro-lyase | 15-methyl-3-hydroxy-hexa-decanoyl-ACP → 15-methyl-trans-hexa-dec-2-enoyl-ACP + Water | cytoplasm | 4.2.1.59 | - | -
15mtpalm2eACP[c][e]:nad[c]P+ oxidoreductase (A-specific) | 15-methyl-trans-hexa-dec-2-enoyl-ACP + proton + Nicotinamide adenine dinucleotide phosphate - reduced → 15-methyl-hexa-decanoyl-ACP + Nicotinamide adenine dinucleotide phosphate | cytoplasm | 1.3.1.10 | - | -
3-oxoacyl-[acyl-carrier-protein] synthase (n-C12:0) | Decanoyl-ACP (n-C10:0ACP) + proton + Malonyl-[acyl-carrier protein] → 3-Oxododecanoyl-[acyl-carrier protein] + acyl carrier protein + Carbon dioxide | cytoplasm | 2.3.1.41 | ERR2221278.contigs.RAST.CDS.3428 and ERR2221278.contigs.RAST.CDS.4424 | -
3-oxoacyl-[acyl-carrier-protein] reductase (n-C12:0) | 3-Oxododecanoyl-[acyl-carrier protein] + proton + Nicotinamide adenine dinucleotide phosphate - reduced ⇌ (R)-3-Hydroxydodecanoyl-[acyl-carrier protein] + Nicotinamide adenine dinucleotide phosphate | cytoplasm | 1.1.1.100 | ERR2221278.contigs.RAST.CDS.1518 or ERR2221278.contigs.RAST.CDS.2387 or ERR2221278.contigs.RAST.CDS.1210 or ERR2221278.contigs.RAST.CDS.3493 or ERR2221278.contigs.RAST.CDS.674 or ERR2221278.contigs.RAST.CDS.2241 or ERR2221278.contigs.RAST.CDS.4423 or ERR2221278.contigs.RAST.CDS.3343 or ERR2221278.contigs.RAST.CDS.44 or ERR2221278.contigs.RAST.CDS.2394 or ERR2221278.contigs.RAST.CDS.5017 | -
12-methyl-tridecanoyl-ACPmalonyl-[acyl-carrier-protein] C-acyltransferase (decarboxylating) | 12-methyl-tridecanoyl-ACP + proton + Malonyl-[acyl-carrier protein] → 14-methyl-3-oxo-pentadecanoyl-ACP + acyl carrier protein + Carbon dioxide | cytoplasm | 2.3.1.41 | ERR2221278.contigs.RAST.CDS.3428 and ERR2221278.contigs.RAST.CDS.4424 | -
14-methyl-3-oxo-pentadecanoyl-ACPNADP+ oxidoreductase | 14-methyl-3-oxo-pentadecanoyl-ACP + proton + Nicotinamide adenine dinucleotide phosphate - reduced ⇌ 14-methyl-3-hydroxy-pentadecanoyl-ACP + Nicotinamide adenine dinucleotide phosphate | cytoplasm | 1.1.1.100 | ERR2221278.contigs.RAST.CDS.1210 or ERR2221278.contigs.RAST.CDS.2387 or ERR2221278.contigs.RAST.CDS.1518 or ERR2221278.contigs.RAST.CDS.674 or ERR2221278.contigs.RAST.CDS.3493 or ERR2221278.contigs.RAST.CDS.4423 or ERR2221278.contigs.RAST.CDS.2241 or ERR2221278.contigs.RAST.CDS.5017 or ERR2221278.contigs.RAST.CDS.2394 or ERR2221278.contigs.RAST.CDS.44 or ERR2221278.contigs.RAST.CDS.3343 | -
3-oxoacyl-[acyl-carrier-protein] synthase (n-C16:0) | proton + Malonyl-[acyl-carrier protein] + Myristoyl-ACP (n-C14:0ACP) → 3-Oxohexadecanoyl-[acyl-carrier protein] + acyl carrier protein + Carbon dioxide | cytoplasm | 2.3.1.41 | ERR2221278.contigs.RAST.CDS.4424 and ERR2221278.contigs.RAST.CDS.3428 | -
3-oxoacyl-[acyl-carrier-protein] reductase (n-C16:0) | 3-Oxohexadecanoyl-[acyl-carrier protein] + proton + Nicotinamide adenine dinucleotide phosphate - reduced ⇌ R-3-hydroxypalmitoyl-[acyl-carrier protein] + Nicotinamide adenine dinucleotide phosphate | cytoplasm | 1.1.1.100 | ERR2221278.contigs.RAST.CDS.4423 or ERR2221278.contigs.RAST.CDS.2241 or ERR2221278.contigs.RAST.CDS.5017 or ERR2221278.contigs.RAST.CDS.2394 or ERR2221278.contigs.RAST.CDS.44 or ERR2221278.contigs.RAST.CDS.3343 or ERR2221278.contigs.RAST.CDS.1210 or ERR2221278.contigs.RAST.CDS.2387 or ERR2221278.contigs.RAST.CDS.1518 or ERR2221278.contigs.RAST.CDS.674 or ERR2221278.contigs.RAST.CDS.3493 | -
3-oxoacyl-[acyl-carrier-protein] synthase (n-C18:0) | proton + Malonyl-[acyl-carrier protein] + Palmitoyl-ACP (n-C16:0ACP) → 3-Oxooctadecanoyl-[acyl-carrier protein] + acyl carrier protein + Carbon dioxide | cytoplasm | 2.3.1.41 | ERR2221278.contigs.RAST.CDS.4424 and ERR2221278.contigs.RAST.CDS.3428 | -
3-oxoacyl-[acyl-carrier-protein] reductase (n-C18:0) | 3-Oxooctadecanoyl-[acyl-carrier protein] + proton + Nicotinamide adenine dinucleotide phosphate - reduced ⇌ (R)-3-Hydroxyoctadecanoyl-[acyl-carrier protein] + Nicotinamide adenine dinucleotide phosphate | cytoplasm | 1.1.1.100 | ERR2221278.contigs.RAST.CDS.1210 or ERR2221278.contigs.RAST.CDS.2387 or ERR2221278.contigs.RAST.CDS.1518 or ERR2221278.contigs.RAST.CDS.674 or ERR2221278.contigs.RAST.CDS.3493 or ERR2221278.contigs.RAST.CDS.4423 or ERR2221278.contigs.RAST.CDS.2241 or ERR2221278.contigs.RAST.CDS.2394 or ERR2221278.contigs.RAST.CDS.5017 or ERR2221278.contigs.RAST.CDS.3343 or ERR2221278.contigs.RAST.CDS.44 | -
2-methylpropionyl-ACPmalonyl-[acyl-carrier-protein] C-acyltransferase (decarboxylating) | 2-methylpropionyl-ACP,isobutyryl-ACP + proton + Malonyl-[acyl-carrier protein] → 4-methyl-3-oxo-pentanoyl-ACP + acyl carrier protein + Carbon dioxide | cytoplasm | 2.3.1.41 | ERR2221278.contigs.RAST.CDS.4424 and ERR2221278.contigs.RAST.CDS.3428 | -
4-methyl-3-oxo-pentanoyl-ACPNADP+ oxidoreductase | 4-methyl-3-oxo-pentanoyl-ACP + proton + Nicotinamide adenine dinucleotide phosphate - reduced ⇌ 4-methyl-3-hydroxy-pentanoyl-ACP + Nicotinamide adenine dinucleotide phosphate | cytoplasm | 1.1.1.100 | ERR2221278.contigs.RAST.CDS.674 or ERR2221278.contigs.RAST.CDS.3493 or ERR2221278.contigs.RAST.CDS.1210 or ERR2221278.contigs.RAST.CDS.2387 or ERR2221278.contigs.RAST.CDS.1518 or ERR2221278.contigs.RAST.CDS.5017 or ERR2221278.contigs.RAST.CDS.2394 or ERR2221278.contigs.RAST.CDS.44 or ERR2221278.contigs.RAST.CDS.3343 or ERR2221278.contigs.RAST.CDS.4423 or ERR2221278.contigs.RAST.CDS.2241 | -
3-methylbutanoyl-ACPmalonyl-[acyl-carrier-protein] C-acyltransferase (decarboxylating) | 3-methylbutanoyl-ACP,isovaleryl-ACP + proton + Malonyl-[acyl-carrier protein] → 5-methyl-3-oxo-hexanoyl-ACP + acyl carrier protein + Carbon dioxide | cytoplasm | 2.3.1.41 | ERR2221278.contigs.RAST.CDS.4424 and ERR2221278.contigs.RAST.CDS.3428 | -
5-methyl-3-oxo-hexanoyl-ACPNADP+ oxidoreductase | 5-methyl-3-oxo-hexanoyl-ACP + proton + Nicotinamide adenine dinucleotide phosphate - reduced ⇌ 5-methyl-3-hydroxy-hexanoyl-ACP + Nicotinamide adenine dinucleotide phosphate | cytoplasm | 1.1.1.100 | ERR2221278.contigs.RAST.CDS.3493 or ERR2221278.contigs.RAST.CDS.674 or ERR2221278.contigs.RAST.CDS.1518 or ERR2221278.contigs.RAST.CDS.2387 or ERR2221278.contigs.RAST.CDS.1210 or ERR2221278.contigs.RAST.CDS.44 or ERR2221278.contigs.RAST.CDS.3343 or ERR2221278.contigs.RAST.CDS.5017 or ERR2221278.contigs.RAST.CDS.2394 or ERR2221278.contigs.RAST.CDS.2241 or ERR2221278.contigs.RAST.CDS.4423 | -
5-methyl-3-hydroxy-hexanoyl-ACP hydro-lyase | 5-methyl-3-hydroxy-hexanoyl-ACP → 5-methyl-trans-hex-2-enoyl-ACP + Water | cytoplasm | 4.2.1.59 | - | -
5mthex2eACP[c][e]:nad[c]P+ oxidoreductase (A-specific) | 5-methyl-trans-hex-2-enoyl-ACP + proton + Nicotinamide adenine dinucleotide phosphate - reduced → 5-methyl-hexanoyl-ACP + Nicotinamide adenine dinucleotide phosphate | cytoplasm | 1.3.1.10 | - | -
5-methyl-hexanoyl-ACPmalonyl-[acyl-carrier-protein] C-acyltransferase (decarboxylating) | 5-methyl-hexanoyl-ACP + proton + Malonyl-[acyl-carrier protein] → 7-methyl-3-oxo-octanoyl-ACP + acyl carrier protein + Carbon dioxide | cytoplasm | 2.3.1.41 | ERR2221278.contigs.RAST.CDS.3428 and ERR2221278.contigs.RAST.CDS.4424 | -
7-methyl-3-oxo-octanoyl-ACPNADP+ oxidoreductase | 7-methyl-3-oxo-octanoyl-ACP + proton + Nicotinamide adenine dinucleotide phosphate - reduced ⇌ 7-methyl-3-hydroxy-octanoyl-ACP + Nicotinamide adenine dinucleotide phosphate | cytoplasm | 1.1.1.100 | ERR2221278.contigs.RAST.CDS.1210 or ERR2221278.contigs.RAST.CDS.2387 or ERR2221278.contigs.RAST.CDS.1518 or ERR2221278.contigs.RAST.CDS.674 or ERR2221278.contigs.RAST.CDS.3493 or ERR2221278.contigs.RAST.CDS.4423 or ERR2221278.contigs.RAST.CDS.2241 or ERR2221278.contigs.RAST.CDS.5017 or ERR2221278.contigs.RAST.CDS.2394 or ERR2221278.contigs.RAST.CDS.44 or ERR2221278.contigs.RAST.CDS.3343 | -
7-methyl-3-hydroxy-octanoyl-ACP hydro-lyase | 7-methyl-3-hydroxy-octanoyl-ACP → 7-methyl-trans-oct-2-enoyl-ACP + Water | cytoplasm | 4.2.1.59 | - | -
7mtoct2eACP[c][e]:nad[c]P+ oxidoreductase (A-specific) | 7-methyl-trans-oct-2-enoyl-ACP + proton + Nicotinamide adenine dinucleotide phosphate - reduced → 7-methyl-octanoyl-ACP + Nicotinamide adenine dinucleotide phosphate | cytoplasm | 1.3.1.10 | - | -
7-methyl-octanoyl-ACPmalonyl-[acyl-carrier-protein] C-acyltransferase (decarboxylating) | 7-methyl-octanoyl-ACP + proton + Malonyl-[acyl-carrier protein] → 9-methyl-3-oxo-decanoyl-ACP + acyl carrier protein + Carbon dioxide | cytoplasm | 2.3.1.41 | ERR2221278.contigs.RAST.CDS.4424 and ERR2221278.contigs.RAST.CDS.3428 | -
9-methyl-3-oxo-decanoyl-ACPNADP+ oxidoreductase | 9-methyl-3-oxo-decanoyl-ACP + proton + Nicotinamide adenine dinucleotide phosphate - reduced ⇌ 9-methyl-3-hydroxy-decanoyl-ACP + Nicotinamide adenine dinucleotide phosphate | cytoplasm | 1.1.1.100 | ERR2221278.contigs.RAST.CDS.3493 or ERR2221278.contigs.RAST.CDS.674 or ERR2221278.contigs.RAST.CDS.1518 or ERR2221278.contigs.RAST.CDS.2387 or ERR2221278.contigs.RAST.CDS.1210 or ERR2221278.contigs.RAST.CDS.44 or ERR2221278.contigs.RAST.CDS.3343 or ERR2221278.contigs.RAST.CDS.5017 or ERR2221278.contigs.RAST.CDS.2394 or ERR2221278.contigs.RAST.CDS.2241 or ERR2221278.contigs.RAST.CDS.4423 | -
9-methyl-3-hydroxy-decanoyl-ACP hydro-lyase | 9-methyl-3-hydroxy-decanoyl-ACP → 9-methyl-trans-dec-2-enoyl-ACP + Water | cytoplasm | 4.2.1.59 | - | -
9-methyl-trans-dec-2-enoyl-ACPNAD+ oxidoreductase (A-specific) | 9-methyl-trans-dec-2-enoyl-ACP + proton + Nicotinamide adenine dinucleotide - reduced → 9-methyl-decanoyl-ACP + Nicotinamide adenine dinucleotide | cytoplasm | 1.3.1.9 | - | -
9-methyl-decanoyl-ACPmalonyl-[acyl-carrier-protein] C-acyltransferase (decarboxylating) | 9-methyl-decanoyl-ACP + proton + Malonyl-[acyl-carrier protein] → 11-methyl-3-oxo-dodecanoyl-ACP + acyl carrier protein + Carbon dioxide | cytoplasm | 2.3.1.41 | ERR2221278.contigs.RAST.CDS.4424 and ERR2221278.contigs.RAST.CDS.3428 | -
11-methyl-3-oxo-dodecanoyl-ACPNADP+ oxidoreductase | 11-methyl-3-oxo-dodecanoyl-ACP + proton + Nicotinamide adenine dinucleotide phosphate - reduced ⇌ 11-methyl-3-hydroxy-dodecanoyl-ACP + Nicotinamide adenine dinucleotide phosphate | cytoplasm | 1.1.1.100 | ERR2221278.contigs.RAST.CDS.2394 or ERR2221278.contigs.RAST.CDS.5017 or ERR2221278.contigs.RAST.CDS.3343 or ERR2221278.contigs.RAST.CDS.44 or ERR2221278.contigs.RAST.CDS.4423 or ERR2221278.contigs.RAST.CDS.2241 or ERR2221278.contigs.RAST.CDS.674 or ERR2221278.contigs.RAST.CDS.3493 or ERR2221278.contigs.RAST.CDS.1210 or ERR2221278.contigs.RAST.CDS.1518 or ERR2221278.contigs.RAST.CDS.2387 | -
11-methyl-3-hydroxy-dodecanoyl-ACP hydro-lyase | 11-methyl-3-hydroxy-dodecanoyl-ACP → 11-methyl-trans-dodec-2-enoyl-ACP + Water | cytoplasm | 4.2.1.59 | - | -
11-methyl-trans-dodec-2-enoyl-ACPNAD+ oxidoreductase (A-specific) | 11-methyl-trans-dodec-2-enoyl-ACP + proton + Nicotinamide adenine dinucleotide - reduced → 11-methyl-dodecanoyl-ACP + Nicotinamide adenine dinucleotide | cytoplasm | 1.3.1.9 | - | -
4-methyl-3-oxo-hexanoyl-ACPmalonyl-[acyl-carrier-protein] C-acyltransferase (decarboxylating) | 2-methylbutanoyl-ACP,2-methylbutyryl-ACP + proton + Malonyl-[acyl-carrier protein] → 4-methyl-3-oxo-hexanoyl-ACP + acyl carrier protein + Carbon dioxide | cytoplasm | 2.3.1.41 | ERR2221278.contigs.RAST.CDS.3428 and ERR2221278.contigs.RAST.CDS.4424 | -
4-methyl-3-oxo-hexanoyl-ACPNADP+ oxidoreductase | 4-methyl-3-oxo-hexanoyl-ACP + proton + Nicotinamide adenine dinucleotide phosphate - reduced ⇌ 4-methyl-3-hydroxy-hexanoyl-ACP + Nicotinamide adenine dinucleotide phosphate | cytoplasm | 1.1.1.100 | ERR2221278.contigs.RAST.CDS.2387 or ERR2221278.contigs.RAST.CDS.1518 or ERR2221278.contigs.RAST.CDS.1210 or ERR2221278.contigs.RAST.CDS.3493 or ERR2221278.contigs.RAST.CDS.674 or ERR2221278.contigs.RAST.CDS.2241 or ERR2221278.contigs.RAST.CDS.4423 or ERR2221278.contigs.RAST.CDS.44 or ERR2221278.contigs.RAST.CDS.3343 or ERR2221278.contigs.RAST.CDS.5017 or ERR2221278.contigs.RAST.CDS.2394 | -
4-methyl-3-hydroxy-hexanoyl-ACP hydro-lyase | 4-methyl-3-hydroxy-hexanoyl-ACP → 4-methyl-trans-hex-2-enoyl-ACP + Water | cytoplasm | 4.2.1.59 | - | -
4mthex2eACP[c][e]:nad[c]P+ oxidoreductase (A-specific) | 4-methyl-trans-hex-2-enoyl-ACP + proton + Nicotinamide adenine dinucleotide phosphate - reduced → 4-methyl-hexanoyl-ACP + Nicotinamide adenine dinucleotide phosphate | cytoplasm | 1.3.1.10 | - | -
4-methyl-hexanoyl-ACPmalonyl-[acyl-carrier-protein] C-acyltransferase (decarboxylating) | 4-methyl-hexanoyl-ACP + proton + Malonyl-[acyl-carrier protein] → 6-methyl-3-oxo-octanoyl-ACP + acyl carrier protein + Carbon dioxide | cytoplasm | 2.3.1.41 | ERR2221278.contigs.RAST.CDS.3428 and ERR2221278.contigs.RAST.CDS.4424 | -
6-methyl-3-oxo-octanoyl-ACPNADP+ oxidoreductase | 6-methyl-3-oxo-octanoyl-ACP + proton + Nicotinamide adenine dinucleotide phosphate - reduced ⇌ 6-methyl-3-hydroxy-octanoyl-ACP + Nicotinamide adenine dinucleotide phosphate | cytoplasm | 1.1.1.100 | ERR2221278.contigs.RAST.CDS.1518 or ERR2221278.contigs.RAST.CDS.2387 or ERR2221278.contigs.RAST.CDS.1210 or ERR2221278.contigs.RAST.CDS.3493 or ERR2221278.contigs.RAST.CDS.674 or ERR2221278.contigs.RAST.CDS.2241 or ERR2221278.contigs.RAST.CDS.4423 or ERR2221278.contigs.RAST.CDS.44 or ERR2221278.contigs.RAST.CDS.3343 or ERR2221278.contigs.RAST.CDS.5017 or ERR2221278.contigs.RAST.CDS.2394 | -
6-methyl-3-hydroxy-octanoyl-ACP hydro-lyase | 6-methyl-3-hydroxy-octanoyl-ACP → 6-methyl-trans-oct-2-enoyl-ACP + Water | cytoplasm | 4.2.1.59 | - | -
6-methyl-trans-oct-2-enoyl-ACPNAD+ oxidoreductase (A-specific) | 6-methyl-trans-oct-2-enoyl-ACP + proton + Nicotinamide adenine dinucleotide - reduced → 6-methyl-octanoyl-ACP + Nicotinamide adenine dinucleotide | cytoplasm | 1.3.1.9 | - | -
6-methyl-octanoyl-ACPmalonyl-[acyl-carrier-protein] C-acyltransferase (decarboxylating) | 6-methyl-octanoyl-ACP + proton + Malonyl-[acyl-carrier protein] → 8-methyl-3-oxo-decanoyl-ACP + acyl carrier protein + Carbon dioxide | cytoplasm | 2.3.1.41 | ERR2221278.contigs.RAST.CDS.4424 and ERR2221278.contigs.RAST.CDS.3428 | -
8-methyl-3-oxo-decanoyl-ACPNADP+ oxidoreductase | 8-methyl-3-oxo-decanoyl-ACP + proton + Nicotinamide adenine dinucleotide phosphate - reduced ⇌ 8-methyl-3-hydroxy-decanoyl-ACP + Nicotinamide adenine dinucleotide phosphate | cytoplasm | 1.1.1.100 | ERR2221278.contigs.RAST.CDS.2394 or ERR2221278.contigs.RAST.CDS.5017 or ERR2221278.contigs.RAST.CDS.3343 or ERR2221278.contigs.RAST.CDS.44 or ERR2221278.contigs.RAST.CDS.4423 or ERR2221278.contigs.RAST.CDS.2241 or ERR2221278.contigs.RAST.CDS.674 or ERR2221278.contigs.RAST.CDS.3493 or ERR2221278.contigs.RAST.CDS.1210 or ERR2221278.contigs.RAST.CDS.2387 or ERR2221278.contigs.RAST.CDS.1518 | -
8-methyl-3-hydroxy-decanoyl-ACP hydro-lyase | 8-methyl-3-hydroxy-decanoyl-ACP → 8-methyl-trans-dec-2-enoyl-ACP + Water | cytoplasm | 4.2.1.59 | - | -
8-methyl-trans-dec-2-enoyl-ACPNAD+ oxidoreductase (A-specific) | 8-methyl-trans-dec-2-enoyl-ACP + proton + Nicotinamide adenine dinucleotide - reduced → 8-methyl-decanoyl-ACP + Nicotinamide adenine dinucleotide | cytoplasm | 1.3.1.9 | - | -
8-methyl-decanoyl-ACPmalonyl-[acyl-carrier-protein] C-acyltransferase (decarboxylating) | 8-methyl-decanoyl-ACP + proton + Malonyl-[acyl-carrier protein] → 10-methyl-3-oxo-dodecanoyl-ACP + acyl carrier protein + Carbon dioxide | cytoplasm | 2.3.1.41 | ERR2221278.contigs.RAST.CDS.3428 and ERR2221278.contigs.RAST.CDS.4424 | -
10-methyl-3-oxo-dodecanoyl-ACPNADP+ oxidoreductase | 10-methyl-3-oxo-dodecanoyl-ACP + proton + Nicotinamide adenine dinucleotide phosphate - reduced ⇌ 10-methyl-3-hydroxy-dodecanoyl-ACP + Nicotinamide adenine dinucleotide phosphate | cytoplasm | 1.1.1.100 | ERR2221278.contigs.RAST.CDS.674 or ERR2221278.contigs.RAST.CDS.3493 or ERR2221278.contigs.RAST.CDS.1210 or ERR2221278.contigs.RAST.CDS.2387 or ERR2221278.contigs.RAST.CDS.1518 or ERR2221278.contigs.RAST.CDS.2394 or ERR2221278.contigs.RAST.CDS.5017 or ERR2221278.contigs.RAST.CDS.3343 or ERR2221278.contigs.RAST.CDS.44 or ERR2221278.contigs.RAST.CDS.4423 or ERR2221278.contigs.RAST.CDS.2241 | -
4-methyl-pentanoyl-ACPmalonyl-[acyl-carrier-protein] C-acyltransferase (decarboxylating) | 4-methyl-pentanoyl-ACP + proton + Malonyl-[acyl-carrier protein] → 6-methyl-3-oxo-heptanoyl-ACP + acyl carrier protein + Carbon dioxide | cytoplasm | 2.3.1.41 | ERR2221278.contigs.RAST.CDS.4424 and ERR2221278.contigs.RAST.CDS.3428 | -
6-methyl-3-oxo-heptanoyl-ACPNADP+ oxidoreductase | 6-methyl-3-oxo-heptanoyl-ACP + proton + Nicotinamide adenine dinucleotide phosphate - reduced ⇌ 6-methyl-3-hydroxy-heptanoyl-ACP + Nicotinamide adenine dinucleotide phosphate | cytoplasm | 1.1.1.100 | ERR2221278.contigs.RAST.CDS.5017 or ERR2221278.contigs.RAST.CDS.2394 or ERR2221278.contigs.RAST.CDS.44 or ERR2221278.contigs.RAST.CDS.3343 or ERR2221278.contigs.RAST.CDS.4423 or ERR2221278.contigs.RAST.CDS.2241 or ERR2221278.contigs.RAST.CDS.674 or ERR2221278.contigs.RAST.CDS.3493 or ERR2221278.contigs.RAST.CDS.1210 or ERR2221278.contigs.RAST.CDS.1518 or ERR2221278.contigs.RAST.CDS.2387 | -
3-oxoacyl-[acyl-carrier-protein] synthase (n-C6:0) | Butyryl-ACP (n-C4:0ACP) + proton + Malonyl-[acyl-carrier protein] → 3-Oxohexanoyl-[acyl-carrier protein] + acyl carrier protein + Carbon dioxide | cytoplasm | 2.3.1.41 | ERR2221278.contigs.RAST.CDS.3428 and ERR2221278.contigs.RAST.CDS.4424 | -
3-oxoacyl-[acyl-carrier-protein] reductase (n-C6:0) | 3-Oxohexanoyl-[acyl-carrier protein] + proton + Nicotinamide adenine dinucleotide phosphate - reduced ⇌ (R)-3-Hydroxyhexanoyl-[acyl-carrier protein] + Nicotinamide adenine dinucleotide phosphate | cytoplasm | 1.1.1.100 | ERR2221278.contigs.RAST.CDS.1210 or ERR2221278.contigs.RAST.CDS.1518 or ERR2221278.contigs.RAST.CDS.2387 or ERR2221278.contigs.RAST.CDS.674 or ERR2221278.contigs.RAST.CDS.3493 or ERR2221278.contigs.RAST.CDS.4423 or ERR2221278.contigs.RAST.CDS.2241 or ERR2221278.contigs.RAST.CDS.2394 or ERR2221278.contigs.RAST.CDS.5017 or ERR2221278.contigs.RAST.CDS.3343 or ERR2221278.contigs.RAST.CDS.44 | -
6-methyl-heptanoyl-ACPmalonyl-[acyl-carrier-protein] C-acyltransferase (decarboxylating) | 6-methyl-heptanoyl-ACP + proton + Malonyl-[acyl-carrier protein] → 8-methyl-3-oxo-nonanoyl-ACP + acyl carrier protein + Carbon dioxide | cytoplasm | 2.3.1.41 | ERR2221278.contigs.RAST.CDS.4424 and ERR2221278.contigs.RAST.CDS.3428 | -
8-methyl-3-oxo-nonanoyl-ACPNADP+ oxidoreductase | 8-methyl-3-oxo-nonanoyl-ACP + proton + Nicotinamide adenine dinucleotide phosphate - reduced ⇌ 8-methyl-3-hydroxy-nonanoyl-ACP + Nicotinamide adenine dinucleotide phosphate | cytoplasm | 1.1.1.100 | ERR2221278.contigs.RAST.CDS.674 or ERR2221278.contigs.RAST.CDS.3493 or ERR2221278.contigs.RAST.CDS.1210 or ERR2221278.contigs.RAST.CDS.1518 or ERR2221278.contigs.RAST.CDS.2387 or ERR2221278.contigs.RAST.CDS.5017 or ERR2221278.contigs.RAST.CDS.2394 or ERR2221278.contigs.RAST.CDS.44 or ERR2221278.contigs.RAST.CDS.3343 or ERR2221278.contigs.RAST.CDS.4423 or ERR2221278.contigs.RAST.CDS.2241 | -
3-oxoacyl-[acyl-carrier-protein] synthase (n-C8:0) | proton + Hexanoyl-ACP (n-C6:0ACP) + Malonyl-[acyl-carrier protein] → 3-Oxooctanoyl-[acyl-carrier protein] + acyl carrier protein + Carbon dioxide | cytoplasm | 2.3.1.41 | ERR2221278.contigs.RAST.CDS.4424 and ERR2221278.contigs.RAST.CDS.3428 | -
3-oxoacyl-[acyl-carrier-protein] reductase (n-C8:0) | 3-Oxooctanoyl-[acyl-carrier protein] + proton + Nicotinamide adenine dinucleotide phosphate - reduced ⇌ (R)-3-Hydroxyoctanoyl-[acyl-carrier protein] + Nicotinamide adenine dinucleotide phosphate | cytoplasm | 1.1.1.100 | ERR2221278.contigs.RAST.CDS.4423 or ERR2221278.contigs.RAST.CDS.2241 or ERR2221278.contigs.RAST.CDS.5017 or ERR2221278.contigs.RAST.CDS.2394 or ERR2221278.contigs.RAST.CDS.44 or ERR2221278.contigs.RAST.CDS.3343 or ERR2221278.contigs.RAST.CDS.1210 or ERR2221278.contigs.RAST.CDS.2387 or ERR2221278.contigs.RAST.CDS.1518 or ERR2221278.contigs.RAST.CDS.674 or ERR2221278.contigs.RAST.CDS.3493 | -
8-methyl-nonanoyl-ACPmalonyl-[acyl-carrier-protein] C-acyltransferase (decarboxylating) | 8-methyl-nonanoyl-ACP + proton + Malonyl-[acyl-carrier protein] → 10-methyl-3-oxo-undecanoyl-ACP + acyl carrier protein + Carbon dioxide | cytoplasm | 2.3.1.41 | ERR2221278.contigs.RAST.CDS.4424 and ERR2221278.contigs.RAST.CDS.3428 | -
10-methyl-3-oxo-undecanoyl-ACPNADP+ oxidoreductase | 10-methyl-3-oxo-undecanoyl-ACP + proton + Nicotinamide adenine dinucleotide phosphate - reduced ⇌ 10-methyl-3-hydroxy-undecanoyl-ACP + Nicotinamide adenine dinucleotide phosphate | cytoplasm | 1.1.1.100 | ERR2221278.contigs.RAST.CDS.674 or ERR2221278.contigs.RAST.CDS.3493 or ERR2221278.contigs.RAST.CDS.1210 or ERR2221278.contigs.RAST.CDS.1518 or ERR2221278.contigs.RAST.CDS.2387 or ERR2221278.contigs.RAST.CDS.2394 or ERR2221278.contigs.RAST.CDS.5017 or ERR2221278.contigs.RAST.CDS.3343 or ERR2221278.contigs.RAST.CDS.44 or ERR2221278.contigs.RAST.CDS.4423 or ERR2221278.contigs.RAST.CDS.2241 | -
beta-ketoacyl-ACP synthase | Acetyl-ACP + proton + Malonyl-[acyl-carrier protein] → acyl carrier protein + Acetoacetyl-ACP + Carbon dioxide | cytoplasm | 2.3.1.41 | ERR2221278.contigs.RAST.CDS.3428 and ERR2221278.contigs.RAST.CDS.4424 | -
3-oxoacyl-[acyl-carrier-protein] reductase (n-C4:0) | Acetoacetyl-ACP + proton + Nicotinamide adenine dinucleotide phosphate - reduced ⇌ (3R)-3-Hydroxyacyl-[acyl-carrier protein] + Nicotinamide adenine dinucleotide phosphate | cytoplasm | 1.1.1.100 | ERR2221278.contigs.RAST.CDS.4423 or ERR2221278.contigs.RAST.CDS.2241 or ERR2221278.contigs.RAST.CDS.5017 or ERR2221278.contigs.RAST.CDS.2394 or ERR2221278.contigs.RAST.CDS.44 or ERR2221278.contigs.RAST.CDS.3343 or ERR2221278.contigs.RAST.CDS.1210 or ERR2221278.contigs.RAST.CDS.2387 or ERR2221278.contigs.RAST.CDS.1518 or ERR2221278.contigs.RAST.CDS.674 or ERR2221278.contigs.RAST.CDS.3493 | -